One subsystem of AGORA2 Mycoplasma hominis ATCC 27545, a genome-scale metabolic model of Mycoplasma hominis ATCC 27545, version 2.01: 10 reactions and 7 genes.
Reactions are grouped by the subsystem they have in other AGORA2 strains.

1. NAD Kinase, EC 2.7.1.23
   ATP + Nicotinamide adenine dinucleotide => ADP + proton + Nicotinamide adenine dinucleotide phosphate  (cytoplasm)

2. nicotinamide-nucleotide adenylyltransferase, EC 2.7.7.1, 2.7.7.18
   ATP + proton + NMN => Nicotinamide adenine dinucleotide + Diphosphate  (cytoplasm)
   Genes: MLBD4_RS00660 [WP_020002690.1] or MLBD4_RS00660

3. NMN phosphatase, EC 3.1.3.2
   ADP + proton + NMN => ATP + N-Ribosylnicotinamide  (cytoplasm)
   Genes: MLBD4_RS01345

4. Purine-Nucleoside Phosphorylase, EC 2.4.2.-, 2.4.2.1
   hydrogenphosphate + N-Ribosylnicotinamide <=> proton + Nicotinamide + alpha-D-Ribose 1-phosphate  (cytoplasm)
   Genes: deoD [MLBD4_RS01965] or deoD [WP_020002487.1]

5. nicotinamidase, EC 3.5.1.19
   Water + Nicotinamide => Nicotinate + Ammonium  (cytoplasm)
   Genes: MLBD4_RS02910

6. NAPRTase, EC 2.4.2.11
   proton + Nicotinate + 5-Phospho-alpha-D-ribose 1-diphosphate => Nicotinate D-ribonucleotide + Diphosphate  (cytoplasm)
   Genes: MLBD4_RS03055 or MLBD4_RS03055 [WP_020002375.1]

7. Nicotinate-Nucleotide Adenylyltransferase, EC 2.7.7.1, 2.7.7.18
   ATP + proton + Nicotinate D-ribonucleotide => Deamino-NAD+ + Diphosphate  (cytoplasm)
   Genes: 1267000.3.527_4.peg

8. NAD synthase (nh3), EC 6.3.1.5, 6.3.5.1
   ATP + Deamino-NAD+ + Ammonium => AMP + proton + Nicotinamide adenine dinucleotide + Diphosphate  (cytoplasm)
   Genes: 1267000.3.469.peg

9. Nicotinate-nucleotide dimethylbenzimidazole phosphoribosyltransferase, EC 2.4.2.21
   5,6-Dimethylbenzimidazole + Nicotinate D-ribonucleotide => N1-(5-Phospho-alpha-D-ribosyl)-5,6-dimethylbenzimidazole + proton + Nicotinate  (cytoplasm)

10. nucleotide phosphatase, EC 2.4.2.1
   proton + Nicotinate + alpha-D-Ribose 1-phosphate <=> Nicotinate D-ribonucleoside + hydrogenphosphate  (cytoplasm)
   Genes: deoD [MLBD4_RS01965] or deoD [WP_020002487.1]

Genes: 1267000.3.469.peg, MLBD4_RS03055, MLBD4_RS00660, MLBD4_RS01345, MLBD4_RS02910, 1267000.3.527_4.peg, deoD

Subsystem: NAD metabolism